Organism: Sphingorhabdus profundilacus. Proteins placed by automatic annotation (unreviewed entries).

Sub-pathway: L-serine from 3-phospho-D-glycerate
Step 1 of 3: phosphoglycerate dehydrogenase (EC 1.1.1.95). Genes: EUU23_01915 (A0A6I4M1W8)
  (2R)-3-phosphoglycerate + NAD(+) = 3-phosphooxypyruvate + NADH + H(+) [RHEA:12641]
Step 2 of 3: phosphoserine transaminase (EC 2.6.1.52). Genes: EUU23_01910 (A0A6I4LSQ0)
  O-phospho-L-serine + 2-oxoglutarate = 3-phosphooxypyruvate + L-glutamate [RHEA:14329]
Step 3 of 3: phosphoserine phosphatase (EC 3.1.3.3). Genes: serB (EUU23_03680, A0A6I4LXI6)
  O-phospho-D-serine + H2O = D-serine + phosphate [RHEA:24873]
  O-phospho-L-serine + H2O = L-serine + phosphate [RHEA:21208]

Pathway: L-serine biosynthesis (amino-acid biosynthesis) in Sphingorhabdus profundilacus.
